MapMan bin: Coenzyme metabolism > chlorophyll metabolism > chlorophyll biosynthesis > de novo phytyl-diphosphate biosynthesis
Species: Musa acuminata
Database: MapMan bin assignment (PLAZA 5.0)
Identifier: 7.13.1.8
Parent bin: Coenzyme metabolism > chlorophyll metabolism > chlorophyll biosynthesis
Child terms with annotated genes: Coenzyme metabolism > chlorophyll metabolism > chlorophyll biosynthesis > de novo phytyl-diphosphate biosynthesis > geranylgeranyl reductase (CHLP) (2)

Coenzyme metabolism > chlorophyll metabolism > chlorophyll biosynthesis > de novo phytyl-diphosphate biosynthesis > geranylgeranyl reductase (CHLP) (2):
Ma06_g33840, Ma08_g24890
